A KEGG organism pathway
Organism: Marinomonas sp. MWYL1 (Prokaryotes > Bacteria > other Gammaproteobacteria > Marinomonas)
The steps and any description are KEGG's general ones. This genome's genes are matched to them by orthology.

Reaction sequence 1 (genes listed for only part of it)
1. D-Glyceraldehyde 3-phosphate + Pyruvate <=> 1-Deoxy-D-xylulose 5-phosphate. Pyruvate + D-Glyceraldehyde 3-phosphate <=> 1-Deoxy-D-xylulose 5-phosphate + CO2 (R05636, EC 2.2.1.7). Catalysed by 1-deoxy-D-xylulose-5-phosphate synthase: Mmwyl1_1145.
2. 1-Deoxy-D-xylulose 5-phosphate => 2-C-Methyl-D-erythritol 4-phosphate. 2-C-Methyl-D-erythritol 4-phosphate + NADP+ <=> 1-Deoxy-D-xylulose 5-phosphate + NADPH + H+ (R05688, EC 1.1.1.267). Catalysed by 1-deoxy-D-xylulose-5-phosphate reductoisomerase: Mmwyl1_1278.
3. 2-C-Methyl-D-erythritol 4-phosphate => 4-(Cytidine 5'-diphospho)-2-C-methyl-D-erythritol. 2-C-Methyl-D-erythritol 4-phosphate + CTP <=> 4-(Cytidine 5'-diphospho)-2-C-methyl-D-erythritol + Diphosphate (R05633, EC 2.7.7.60). Catalysed by 2-C-methyl-D-erythritol 4-phosphate cytidylyltransferase: Mmwyl1_1301.
4. 4-(Cytidine 5'-diphospho)-2-C-methyl-D-erythritol => 2-Phospho-4-(cytidine 5'-diphospho)-2-C-methyl-D-erythritol. 4-(Cytidine 5'-diphospho)-2-C-methyl-D-erythritol + ATP <=> 2-Phospho-4-(cytidine 5'-diphospho)-2-C-methyl-D-erythritol + ADP (R05634, EC 2.7.1.148). Catalysed by 4-diphosphocytidyl-2-C-methyl-D-erythritol kinase: Mmwyl1_3603.
5. 2-Phospho-4-(cytidine 5'-diphospho)-2-C-methyl-D-erythritol => 2-C-Methyl-D-erythritol 2,4-cyclodiphosphate. 2-Phospho-4-(cytidine 5'-diphospho)-2-C-methyl-D-erythritol <=> 2-C-Methyl-D-erythritol 2,4-cyclodiphosphate + CMP (R05637, EC 4.6.1.12). Catalysed by 2-C-methyl-D-erythritol 2,4-cyclodiphosphate synthase: Mmwyl1_1302.
6. 2-C-Methyl-D-erythritol 2,4-cyclodiphosphate => 1-Hydroxy-2-methyl-2-butenyl 4-diphosphate. 2-C-Methyl-D-erythritol 2,4-cyclodiphosphate + 2 Reduced ferredoxin <=> 1-Hydroxy-2-methyl-2-butenyl 4-diphosphate + H2O + 2 Oxidized ferredoxin (R08689, EC 1.17.7.1). Catalysed by (E)-4-hydroxy-3-methylbut-2-enyl-diphosphate synthase: Mmwyl1_1356. Alternatively: 1-Hydroxy-2-methyl-2-butenyl 4-diphosphate + H2O + Oxidized flavodoxin <=> 2-C-Methyl-D-erythritol 2,4-cyclodiphosphate + Reduced flavodoxin (R10859, EC 1.17.7.3). Catalysed by (E)-4-hydroxy-3-methylbut-2-enyl-diphosphate synthase: Mmwyl1_1356.
7. 1-Hydroxy-2-methyl-2-butenyl 4-diphosphate => Isopentenyl diphosphate. 1-Hydroxy-2-methyl-2-butenyl 4-diphosphate + 2 Reduced ferredoxin + 2 H+ <=> Isopentenyl diphosphate + 2 Oxidized ferredoxin + H2O (R05884, EC 1.17.7.4). Catalysed by 4-hydroxy-3-methylbut-2-en-1-yl diphosphate reductase: Mmwyl1_4227.
8. Isopentenyl diphosphate <=> Dimethylallyl diphosphate. Reaction R01123. No gene is listed for this step.

Reaction sequence 2
1. Dimethylallyl diphosphate + Isopentenyl diphosphate => Geranyl diphosphate. Dimethylallyl diphosphate + Isopentenyl diphosphate <=> Diphosphate + Geranyl diphosphate (R01658, EC 2.5.1.1). Catalysed by geranylgeranyl diphosphate synthase, type II: Mmwyl1_1146.
2. Geranyl diphosphate + Isopentenyl diphosphate => trans,trans-Farnesyl diphosphate. Geranyl diphosphate + Isopentenyl diphosphate <=> Diphosphate + trans,trans-Farnesyl diphosphate (R02003, EC 2.5.1.10). Catalysed by geranylgeranyl diphosphate synthase, type II: Mmwyl1_1146.
3. trans,trans-Farnesyl diphosphate + Isopentenyl diphosphate => Geranylgeranyl diphosphate. trans,trans-Farnesyl diphosphate + Isopentenyl diphosphate <=> Diphosphate + Geranylgeranyl diphosphate (R02061, EC 2.5.1.29). Catalysed by geranylgeranyl diphosphate synthase, type II: Mmwyl1_1146.

Further reactions
* Acetyl-CoA <=> Acetoacetyl-CoA. 2 Acetyl-CoA <=> CoA + Acetoacetyl-CoA (R00238, EC 2.3.1.9). Catalysed by acetyl-CoA C-acetyltransferase: Mmwyl1_3053, Mmwyl1_4182.
* 1-Hydroxy-2-methyl-2-butenyl 4-diphosphate => Dimethylallyl diphosphate. Dimethylallyl diphosphate + 2 Oxidized ferredoxin + H2O <=> 1-Hydroxy-2-methyl-2-butenyl 4-diphosphate + 2 Reduced ferredoxin + 2 H+ (R08210, EC 1.17.7.4). Catalysed by 4-hydroxy-3-methylbut-2-en-1-yl diphosphate reductase: Mmwyl1_4227.
* trans,trans-Farnesyl diphosphate => di-trans,poly-cis-Undecaprenyl diphosphate. trans,trans-Farnesyl diphosphate + 8 Isopentenyl diphosphate <=> di-trans,poly-cis-Undecaprenyl diphosphate + 8 Diphosphate (R06447, EC 2.5.1.31). Catalysed by undecaprenyl diphosphate synthase: Mmwyl1_1276.
* trans,trans-Farnesyl diphosphate => all-trans-Octaprenyl diphosphate. trans,trans-Farnesyl diphosphate + 5 Isopentenyl diphosphate <=> all-trans-Octaprenyl diphosphate + 5 Diphosphate (R09248, EC 2.5.1.90). Catalysed by octaprenyl-diphosphate synthase: Mmwyl1_4239.

Compounds on the reference map, across all species
Pyruvate; Acetyl-CoA; D-Glyceraldehyde 3-phosphate; Isopentenyl diphosphate; Dimethylallyl diphosphate; Acetoacetyl-CoA; Geranyl diphosphate; Geranylgeranyl diphosphate; (S)-3-Hydroxy-3-methylglutaryl-CoA; (R)-Mevalonate; trans,trans-Farnesyl diphosphate; (R)-5-Phosphomevalonate; (2E,6E)-Farnesol; (R)-5-Diphosphomevalonate; all-trans-Hexaprenyl diphosphate; cis-1,4-Polyisoprene; 2-trans,6-trans-Farnesal; all-trans-Nonaprenyl diphosphate; all-trans-Octaprenyl diphosphate; all-trans-Heptaprenyl diphosphate; Protein C-terminal S-farnesyl-L-cysteine; di-trans,poly-cis-Undecaprenyl diphosphate; Protein C-terminal S-farnesyl-L-cysteine methyl ester; Phytyl diphosphate; ditrans,polycis-Polyprenyl diphosphate; Polyprenol; 2-C-Methyl-D-erythritol 4-phosphate; 4-(Cytidine 5'-diphospho)-2-C-methyl-D-erythritol; 2-Phospho-4-(cytidine 5'-diphospho)-2-C-methyl-D-erythritol; 1-Deoxy-D-xylulose 5-phosphate; 2-C-Methyl-D-erythritol 2,4-cyclodiphosphate; 1-Hydroxy-2-methyl-2-butenyl 4-diphosphate; Isoprene; 2-cis,6-trans-Farnesyl diphosphate; all-trans-Decaprenyl diphosphate; trans,octacis-Decaprenyl diphosphate; Farnesylcysteine; 2-cis,6-cis-Farnesyl diphosphate; tritrans,heptacis-Undecaprenyl diphosphate; trans,polycis-Polyprenyl diphosphate; S-Farnesyl protein; trans,trans-Farnesyl phosphate; Isopentenyl phosphate; (R)-Mevalonate 3-phosphate; (R)-Mevalonate 3,5-bisphosphate; trans-Anhydromevalonate 5-phosphate

The pathway described above: Terpenoid backbone biosynthesis - Marinomonas sp. MWYL1
KEGG pathway mmw00900
Class: Metabolism > Metabolism of terpenoids and polyketides

Terpenoids, also known as isoprenoids, are a large class of natural products consisting of isoprene (C5) units. There are two biosynthetic pathways, the mevalonate pathway and the non-mevalonate pathway or the MEP/DOXP pathway, for the terpenoid building blocks: isopentenyl diphosphate (IPP) and dimethylallyl diphosphate (DMAPP). The action of prenyltransferases then generates higher-order building blocks: geranyl diphosphate (GPP), farsenyl diphosphate (FPP), and geranylgeranyl diphosphate (GGPP), which are the precursors of monoterpenoids (C10), sesquiterpenoids (C15), and diterpenoids (C20), respectively. Condensation of these building blocks gives rise to the precursors of sterols (C30) and carotenoids (C40). The MEP/DOXP pathway is absent in higher animals and fungi, but in green plants the MEP/DOXP and mevalonate pathways co-exist in separate cellular compartments. The MEP/DOXP pathway, operating in the plastids, is responsible for the formation of essential oil monoterpenes and linalyl acetate, some sesquiterpenes, diterpenes, and carotenoids and phytol. The mevalonate pathway, operating in the cytosol, gives rise to triterpenes, sterols, and most sesquiterpenes.

Related pathways
* Glycolysis / Gluconeogenesis; Ubiquinone and other terpenoid-quinone biosynthesis; Cysteine and methionine metabolism
